Pathway: Oxidative phosphorylation - Exiguobacterium mexicanum
KEGG pathway emex00190
Organism: Exiguobacterium mexicanum (Prokaryotes > Bacteria > Bacilli > Exiguobacterium)
The steps and any description are KEGG's general ones. This genome's genes are matched to them by orthology.
Only part of this genome's gene assignments is listed here.
Class: Metabolism > Energy metabolism

[Reactions]
Succinate + Quinone => Fumarate + Hydroquinone. Quinone + Succinate <=> Hydroquinone + Fumarate (R02164, EC 1.3.5.1). Catalysed by succinate dehydrogenase flavoprotein subunit: sdhA (ACNOIU_10870); succinate dehydrogenase iron-sulfur subunit: sdhB (ACNOIU_10865).

[Other genes on the map]
atpB (ACNOIU_02365): F-type H+-transporting ATPase subunit a [K02108]
atpF (ACNOIU_02375): F-type H+-transporting ATPase subunit b [K02109]
atpE (ACNOIU_02370): F-type H+-transporting ATPase subunit c [K02110]
atpA (ACNOIU_02385): F-type H+/Na+-transporting ATPase subunit alpha [K02111; EC 7.1.2.2, 7.2.2.1]
atpD (ACNOIU_02395): F-type H+/Na+-transporting ATPase subunit beta [K02112; EC 7.1.2.2, 7.2.2.1]
atpG (ACNOIU_02390): F-type H+-transporting ATPase subunit gamma [K02115]
cyoE (ACNOIU_09960): heme o synthase [K02257; EC 2.5.1.141]
ACNOIU_09965: COX15/CtaA family protein [K02259; EC 1.17.99.9]
qcrB (ACNOIU_08965): quinol---cytochrome c reductase cytochrome b subunit, bacillus type [K03887; EC 7.1.1.8]
ppaX (ACNOIU_04450): pyrophosphatase PpaX [K06019; EC 3.6.1.1]

[Modules complete in this genome]
Cytochrome bc1 complex respiratory unit (M00151)
F-type ATPase, prokaryotes and chloroplasts (M00157)
